Urate degradation in Promerops cafer

Class: Purine metabolism. Proteins placed by automatic annotation (unreviewed entries).

Sub-pathway: (S)-allantoin from urate
Step 1 of 3: factor independent urate hydroxylase (EC 1.7.3.3). Genes: Uox (PROCAF_R07606, A0A7K6XF69)
  urate + O2 + H2O = 5-hydroxyisourate + H2O2 [RHEA:21368]
